Organism: Bisbaumannia pacifica. Proteins placed by automatic annotation (unreviewed entries).

Sub-pathway: 5-oxo-4,5-dihydro-2-furylacetate from catechol
Step 1 of 3: catechol 1,2-dioxygenase (EC 1.13.11.1). Genes: catA (HPA02_24920, A0A510X9U6), catA (HPA02_00630, A0A510XB16)
  catechol + O2 = cis,cis-muconate + 2 H(+) [RHEA:23852]
Step 3 of 3: muconolactone Delta-isomerase (EC 5.3.3.4). Genes: catC (HPA02_19040, A0A510X9E1)
  (S)-muconolactone = (4,5-dihydro-5-oxofuran-2-yl)-acetate [RHEA:12348]

Pathway: beta-ketoadipate pathway (aromatic compound metabolism) in Bisbaumannia pacifica.
